Protein translocation > chloroplast > inner envelope TIC translocation system > TIC-20 complex > component Tic56
Sequoiadendron giganteum, MapMan bin assignment (PLAZA 5.0)

Identifier: 23.1.3.1.4
Parent bin: Protein translocation > chloroplast > inner envelope TIC translocation system > TIC-20 complex

Genes assigned to this bin (1):
- SEGI_26269
